Lyases: carbon-nitrogen lyases (EC 4.3) in the metabolic network seed_Opt224308_1 of Bacillus subtilis (strain 168)

- D-serine ammonia-lyase (rxn00166): D-serine => pyruvate + NH4(+) [cytoplasm]. Genes: peg.2382. EC 4.3.1.18
- L-threonine ammonia-lyase (2-oxobutanoate-forming) (rxn00737): L-threonine => 2-oxobutanoate + NH4(+) [cytoplasm]. Genes: peg.2183. EC 4.3.1.19, 4.3.1.17
- L-Aspartate-4-semialdehyde hydro-lyase (adding pyruvate and cyclizing) (rxn01644): pyruvate + L-aspartate 4-semialdehyde => H(+) + (S)-2,3-dihydrodipicolinate + 2 H2O [cytoplasm]. Genes: peg.1680. EC 4.3.3.7
- 2-(Nomega-L-arginino)succinate arginine-lyase (fumarate-forming) (rxn00802): H(+) + fumarate + L-arginine <=> Argininosuccinic acid [cytoplasm]. Genes: peg.2947. EC 4.3.2.1
- Pyridoxal 5-phosphate synthase (rxn05144): D-glyceraldehyde 3-phosphate + D-ribulose 5-phosphate + L-glutamine => pyridoxal 5'-phosphate + H(+) + L-glutamate + phosphate + 3 H2O [cytoplasm]. Genes: peg.11 and peg.12. EC 4.3.3.6
- L-serine ammonia-lyase (rxn00165): L-serine => pyruvate + NH4(+) [cytoplasm]. Genes: peg.1587 and peg.1588. EC 4.3.1.17, 4.3.1.19
- R04558 (rxn03135): 5-[(5-phospho-1-deoxy-D-ribulos-1-ylimino)methylamino]-1-(5-phospho-beta-D-ribosyl)imidazole-4-carboxamide + L-glutamine => 5-amino-1-(5-phospho-beta-D-ribosyl)imidazole-4-carboxamide + D-erythro-1-(imidazol-4-yl)glycerol 3-phosphate + H(+) + L-glutamate [cytoplasm]. Genes: peg.3493 and peg.3495. EC 4.3.2.10
- 1-(5'-Phosphoribosyl)-5-amino-4-(N-succinocarboxamide)-imidazole AMP-lyase (rxn03136): 5-amino-1-(5-phospho-beta-D-ribosyl)imidazole-4-carboxamide + fumarate <=> (2S)-2-[5-amino-1-(5-phospho-beta-D-ribosyl)imidazole-4-carboxamido]succinate [cytoplasm]. Genes: peg.645. EC 4.3.2.2
- N6-(1,2-dicarboxyethyl)AMP AMP-lyase (fumarate-forming) (rxn00800): N6-(1,2-Dicarboxyethyl)-AMP <=> AMP + 4 H(+) + fumarate [cytoplasm]. Genes: peg.645. EC 4.3.2.2
- L-histidine ammonia-lyase (urocanate-forming) (rxn00867): L-histidine => trans-urocanate + NH4(+) [cytoplasm]. Genes: peg.3940. EC 4.3.1.3
- L-Aspartate ammonia-lyase (rxn00347): L-aspartate <=> NH4(+) + fumarate [cytoplasm]. Genes: peg.2362. EC 4.3.1.1
